Glycerophospholipid metabolism in Streptomyces ficellus

Class: Membrane lipid metabolism. Proteins placed by automatic annotation (unreviewed entries).

Member: glycerol-3-phosphate dehydrogenase [NAD(P)(+)] (EC 1.1.1.94); glycerol-3-phosphate dehydrogenase (NAD(+)) (EC 1.1.1.8). Genes: gpsA (EIZ62_08585, A0A6I6FGZ3)
  sn-glycerol 3-phosphate + NAD(+) = dihydroxyacetone phosphate + NADH + H(+) [RHEA:11092]
  sn-glycerol 3-phosphate + NADP(+) = dihydroxyacetone phosphate + NADPH + H(+) [RHEA:11096]
